AMP biosynthesis via salvage pathway in Mesorhizobium tamadayense

Class: Purine metabolism. Proteins placed by automatic annotation (unreviewed entries).

Sub-pathway: AMP from ADP
Step 1 of 1: adenylate kinase (EC 2.7.4.3). Genes: adk (EH240_08740, A0A3P3FZ85)
  AMP + ATP = 2 ADP [RHEA:12973]

Sub-pathway: AMP from adenine
Step 1 of 1: adenine phosphoribosyltransferase (EC 2.4.2.7). Genes: apt (EH240_24325, A0A3P3FAF6)
  AMP + diphosphate = 5-phospho-alpha-D-ribose 1-diphosphate + adenine [RHEA:16609]
